Pathway: Biotin metabolism - Pyrus x bretschneideri (Chinese white pear)
KEGG pathway pxb00780
Organism: Pyrus x bretschneideri (Chinese white pear) (Eukaryotes > Plants > Eudicots > Rose family)
Derived from the reference map by orthology, which does not show that the pathway is active here.
Class: Metabolism > Metabolism of cofactors and vitamins

Biotin biosynthesis, pimeloyl-ACP/CoA => biotin (module M00123, complete in this genome):
1. Pimeloyl-[acyl-carrier protein] => 8-Amino-7-oxononanoate. Pimeloyl-[acyl-carrier protein] + L-Alanine <=> 8-Amino-7-oxononanoate + Acyl-carrier protein + CO2 (R10124, EC 2.3.1.47). Catalysed by 8-amino-7-oxononanoate synthase: 103931587, 103931409.
2. New starting compound: Pimeloyl-CoA => 8-Amino-7-oxononanoate. Pimeloyl-CoA + L-Alanine <=> 8-Amino-7-oxononanoate + CoA + CO2 (R03210, EC 2.3.1.47). Catalysed by 8-amino-7-oxononanoate synthase: 103931587, 103931409.
3. 8-Amino-7-oxononanoate => 7,8-Diaminononanoate. S-Adenosyl-L-methionine + 8-Amino-7-oxononanoate <=> S-Adenosyl-4-methylthio-2-oxobutanoate + 7,8-Diaminononanoate (R03231, EC 2.6.1.62). Catalysed by bifunctional dethiobiotin synthetase / spermidine---8-amino-7-oxononanoate transaminase: 103962395.
4. 7,8-Diaminononanoate => Dethiobiotin. ATP + 7,8-Diaminononanoate + CO2 <=> ADP + Orthophosphate + Dethiobiotin (R03182, EC 6.3.3.3). Catalysed by bifunctional dethiobiotin synthetase / spermidine---8-amino-7-oxononanoate transaminase: 103962395.
5. Dethiobiotin => Biotin. Dethiobiotin + Sulfur donor + 2 S-Adenosyl-L-methionine + 2 e- + 2 H+ <=> Biotin + 2 L-Methionine + 2 5'-Deoxyadenosine (R01078, EC 2.8.1.6). Catalysed by biotin synthase: 103929914, 103953635.

Pimeloyl-ACP biosynthesis, BioC-BioH pathway, malonyl-ACP => pimeloyl-ACP (module M00572, partly present):
1. Malonyl-[acyl-carrier protein] => Malonyl-[acp] methyl ester. Reaction R09543. No gene is listed for this step.
2. Malonyl-[acp] methyl ester => 3-Ketoglutaryl-[acp] methyl ester. Malonyl-[acp] methyl ester + Malonyl-[acyl-carrier protein] <=> 3-Ketoglutaryl-[acp] methyl ester + CO2 + Acyl-carrier protein (R10115, EC 2.3.1.179). Catalysed by 3-oxoacyl-[acyl-carrier-protein] synthase II: 103933899, 103949258, 103950242, 103951262, 103929674, 103929272, 103955020, 103937301.
3. 3-Ketoglutaryl-[acp] methyl ester => 3-Hydroxyglutaryl-[acp] methyl ester. 3-Ketoglutaryl-[acp] methyl ester + NADPH + H+ <=> 3-Hydroxyglutaryl-[acp] methyl ester + NADP+ (R10116, EC 1.1.1.100). Catalysed by 3-oxoacyl-[acyl-carrier protein] reductase: 103949893, 103933578, 103944413, 103950049, 103938199, 103948741.
4. 3-Hydroxyglutaryl-[acp] methyl ester => Enoylglutaryl-[acp] methyl ester. 3-Hydroxyglutaryl-[acp] methyl ester <=> Enoylglutaryl-[acp] methyl ester + H2O (R10117, EC 4.2.1.59). Catalysed by 3-hydroxyacyl-[acyl-carrier-protein] dehydratase: 103952580, 103967963.
5. Enoylglutaryl-[acp] methyl ester => Glutaryl-[acp] methyl ester. Enoylglutaryl-[acp] methyl ester + NADPH + H+ <=> Glutaryl-[acp] methyl ester + NADP+ (R10118, EC 1.3.1.10). Catalysed by enoyl-[acyl-carrier protein] reductase I: 103940555, 103940970, 103953997, 103963886, 103964860, 103959004.
6. Glutaryl-[acp] methyl ester => 3-Ketopimeloyl-[acp] methyl ester. Glutaryl-[acp] methyl ester + Malonyl-[acyl-carrier protein] <=> 3-Ketopimeloyl-[acp] methyl ester + CO2 + Acyl-carrier protein (R10119, EC 2.3.1.179). Catalysed by 3-oxoacyl-[acyl-carrier-protein] synthase II: 103933899, 103949258, 103950242, 103951262, 103929674, 103929272, 103955020, 103937301.
7. 3-Ketopimeloyl-[acp] methyl ester => 3-Hydroxypimeloyl-[acp] methyl ester. 3-Ketopimeloyl-[acp] methyl ester + NADPH + H+ <=> 3-Hydroxypimeloyl-[acp] methyl ester + NADP+ (R10120, EC 1.1.1.100). Catalysed by 3-oxoacyl-[acyl-carrier protein] reductase: 103949893, 103933578, 103944413, 103950049, 103938199, 103948741.
8. 3-Hydroxypimeloyl-[acp] methyl ester => Enoylpimeloyl-[acp] methyl ester. 3-Hydroxypimeloyl-[acp] methyl ester <=> Enoylpimeloyl-[acp] methyl ester + H2O (R10121, EC 4.2.1.59). Catalysed by 3-hydroxyacyl-[acyl-carrier-protein] dehydratase: 103952580, 103967963.
9. Enoylpimeloyl-[acp] methyl ester => Pimeloyl-[acyl-carrier protein] methyl ester. Enoylpimeloyl-[acp] methyl ester + NADPH + H+ <=> Pimeloyl-[acyl-carrier protein] methyl ester + NADP+ (R10122, EC 1.3.1.10). Catalysed by enoyl-[acyl-carrier protein] reductase I: 103940555, 103940970, 103953997, 103963886, 103964860, 103959004.
10. Pimeloyl-[acyl-carrier protein] methyl ester => Pimeloyl-[acyl-carrier protein]. Reaction R09725. No gene is listed for this step.

Further reactions:
* 8-Amino-7-(carboxyamino)nonanoate => Dethiobiotin. 8-Amino-7-(carboxyamino)nonanoate + ATP <=> Dethiobiotin + ADP + Orthophosphate (R12934, EC 6.3.3.3). Catalysed by bifunctional dethiobiotin synthetase / spermidine---8-amino-7-oxononanoate transaminase: 103962395.
* 8-Amino-7-oxononanoate => 7,8-Diaminononanoate. Spermidine + 8-Amino-7-oxononanoate <=> N-(3-Aminopropyl)-4-aminobutanal + 7,8-Diaminononanoate (R13517, EC 2.6.1.127). Catalysed by bifunctional dethiobiotin synthetase / spermidine---8-amino-7-oxononanoate transaminase: 103962395.
* Biotin => Biotinyl-5'-AMP. ATP + Biotin <=> Diphosphate + Biotinyl-5'-AMP (R01074, EC 6.3.4.10, 6.3.4.11, 6.3.4.15, 6.3.4.9). Catalysed by biotin---protein ligase: 103933707, 103956969, 103956690.
* Biotinyl-5'-AMP => Holo-[carboxylase]. Biotinyl-5'-AMP + Apo-[carboxylase] <=> AMP + Holo-[carboxylase] (R05145, EC 6.3.4.10, 6.3.4.11, 6.3.4.15, 6.3.4.9). Catalysed by biotin---protein ligase: 103933707, 103956969, 103956690.

Modules complete in this genome:
* Biotin biosynthesis, pimeloyl-ACP/CoA => biotin (M00123)
